Pathway: Ubiquitin mediated proteolysis - Metarhizium acridum
KEGG pathway maw04120
Organism: Metarhizium acridum (Eukaryotes > Fungi > Ascomycetes > Sordariomycetes)
Derived from the reference map by orthology, which does not show that the pathway is active here.
Class: Genetic Information Processing > Folding, sorting and degradation

Protein ubiquitination plays an important role in eukaryotic cellular processes. It mainly functions as a signal for 26S proteasome dependent protein degradation. The addition of ubiquitin to proteins being degraded is performed by a reaction cascade consisting of three enzymes, named E1 (ubiquitin activating enzyme), E2 (ubiquitin conjugating enzyme), and E3 (ubiquitin ligase). Each E3 has specificity to its substrate, or proteins to be targeted by ubiquitination. Many E3s are discovered in eukaryotes and they are classified into four types: HECT type, U-box type, single RING-finger type, and multi-subunit RING-finger type. Multi-subunit RING-finger E3s are exemplified by cullin-Rbx E3s and APC/C. They consist of a RING-finger-containing subunit (RBX1 or RBX2) that functions to bind E2s, a scaffold-like cullin molecule, adaptor proteins, and a target recognizing subunit that binds substrates.

Genes:
  J3458_001366 (19248225): ubiquitin-conjugating enzyme E2 R [K02207; EC 2.3.2.23]
  ubi3 (19246257): ubiquitin-small subunit ribosomal protein S27Ae [K02977]
  SCON3 (19247430): S-phase kinase-associated protein 1 [K03094]
  J3458_011743 (19250075): TNF receptor-associated factor 6 [K03175; EC 2.3.2.27]
  UBA1 (19248289): ubiquitin-activating enzyme E1 [K03178; EC 6.2.1.45]
  CDC53_1 (90961832): cullin 1 [K03347]
  APC1 (19253794): anaphase-promoting complex subunit 1 [K03348]
  J3458_003303 (19249629): anaphase-promoting complex subunit 2 [K03349]
  CDC27_2 (19246827): anaphase-promoting complex subunit 3 [K03350]
  J3458_008974 (19252662): anaphase-promoting complex subunit 4 [K03351]
  apc5_1 (19249658): anaphase-promoting complex subunit 5 [K03352]
  cut9_1 (19246383): anaphase-promoting complex subunit 6 [K03353]
  cut23 (19250286): anaphase-promoting complex subunit 8 [K03355]
  J3458_005167 (19247906): anaphase-promoting complex subunit 10 [K03357]
  APC11 (90963990): anaphase-promoting complex subunit 11 [K03358]
  GRR1 (19249874): F-box and leucine-rich repeat protein GRR1 [K03360]
  J3458_008956 (19249371): F-box and WD-40 domain protein CDC4 [K03361]
  CDC4_1 (19252850): F-box and WD-40 domain protein CDC4 [K03361]
  J3458_004378 (19246017): F-box and WD-40 domain protein 1/11 [K03362]
  J3458_006940 (19253843): F-box and WD-40 domain protein 1/11 [K03362]
  slp1 (19250532): cell division cycle 20, cofactor of APC complex [K03363]
  CDH1 (19250754): cell division cycle 20-like protein 1, cofactor of APC complex [K03364]
  HRT1 (19246207): E3 ubiquitin-protein ligase RBX1 [K03868; EC 2.3.2.32]
  J3458_002887 (19252449): cullin 3 [K03869]
  ELC1_2 (19251522): elongin-C [K03872]
  UBC6 (19245849): ubiquitin-conjugating enzyme E2 J2 [K04554; EC 2.3.2.23]
  ubc1_2 (19246287): ubiquitin-conjugating enzyme (huntingtin interacting protein 2) [K04649; EC 2.3.2.23]
  J3458_020381 (19250990): E3 SUMO-protein ligase PIAS1 [K04706; EC 2.3.2.-]
  UBC11 (19251925): ubiquitin-conjugating enzyme E2 C [K06688; EC 2.3.2.23]
  UBC4 (19245800): ubiquitin-conjugating enzyme E2 D [K06689; EC 2.3.2.23]
  UBI4 (19246953): ubiquitin B/C [K08770]
  J3458_001267 (19248295): STIP1 homology and U-box containing protein 1 [K09561; EC 2.3.2.27]
  MET30_1 (19250647): F-box and WD-40 domain protein MET30 [K10259]
  J3458_005556 (19248213): DNA excision repair protein ERCC-8 [K10570]
  UBC2_1 (19244994): ubiquitin-conjugating enzyme E2 A [K10573; EC 2.3.2.23]
  J3458_002182 (19250679): ubiquitin-conjugating enzyme E2 G1 [K10575; EC 2.3.2.23]
  ubc8 (19247052): ubiquitin-conjugating enzyme E2 H [K10576; EC 2.3.2.23]
  hus5_1 (19245478): ubiquitin-conjugating enzyme E2 I [K10577]
  J3458_012849 (19246710): ubiquitin-conjugating enzyme E2 J1 [K10578; EC 2.3.2.23]
  UBC12 (19248130): ubiquitin-conjugating enzyme E2 M [K10579; EC 2.3.2.34]
  UBC13_1 (19249148): ubiquitin-conjugating enzyme E2 N [K10580; EC 2.3.2.23]
  J3458_003509 (19248472): ubiquitin-conjugating enzyme E2 Z [K10585; EC 2.3.2.23]
  HUL5_1 (19247794): ubiquitin-protein ligase E3 C [K10589; EC 2.3.2.26]
  UFD4 (19247702): E3 ubiquitin-protein ligase TRIP12 [K10590; EC 2.3.2.26]
  RSP5_1 (19252043): E3 ubiquitin-protein ligase NEDD4 [K10591; EC 2.3.2.26]
  TOM1_1 (19249960): E3 ubiquitin-protein ligase HUWE1 [K10592; EC 2.3.2.26]
  UFD2 (19250076): ubiquitin conjugation factor E4 B [K10597; EC 2.3.2.27]
  cyp8_1 (19250805): peptidyl-prolyl cis-trans isomerase-like 2 [K10598; EC 5.2.1.8]
  J3458_000921 (19245896): pre-mRNA-processing factor 19 [K10599; EC 2.3.2.27]
  HRD1 (19252883): E3 ubiquitin-protein ligase synoviolin [K10601; EC 2.3.2.27]
  J3458_008843 (19246858): cullin 4 [K10609]
  J3458_001742 (19245570): DNA damage-binding protein 1 [K10610]
  AOS1 (19249324): ubiquitin-like 1-activating enzyme E1 A [K10684; EC 6.2.1.45]
  UBA2 (19247947): ubiquitin-like 1-activating enzyme E1 B [K10685; EC 6.2.1.45]
  uba3 (19253127): NEDD8-activating enzyme E1 [K10686; EC 6.2.1.64]
  J3458_004714 (19245303): ubiquitin-conjugating enzyme E2 W [K10688; EC 2.3.2.23, 2.3.2.25]
